# Tyrosine metabolism - Elizabethkingia miricola
KEGG pathway elb00350
Organism: Elizabethkingia miricola (Prokaryotes > Bacteria > Bacteroidota > Elizabethkingia)
Genes are placed on KEGG's reference pathway by orthology. The organism may not use every step.
Class: Metabolism > Amino acid metabolism

[Tyrosine degradation, tyrosine => homogentisate (module M00044, partly present)]
1) L-Tyrosine <=> 3-(4-Hydroxyphenyl)pyruvate. L-Tyrosine + 2-Oxoglutarate <=> 3-(4-Hydroxyphenyl)pyruvate + L-Glutamate (R00734, EC 2.6.1.1, 2.6.1.9). Catalysed by aspartate aminotransferase: aspC_1 (VO54_00088), VO54_00424, aspC_2 (VO54_01972); histidinol-phosphate aminotransferase: hisC (VO54_01197).
2) 3-(4-Hydroxyphenyl)pyruvate => Homogentisate. 3-(4-Hydroxyphenyl)pyruvate + Oxygen <=> Homogentisate + CO2 (R02521, EC 1.13.11.27). Catalysed by 4-hydroxyphenylpyruvate dioxygenase: hpd (VO54_01261).
3) Homogentisate => 4-Maleylacetoacetate. Homogentisate + Oxygen <=> 4-Maleylacetoacetate (R02519, EC 1.13.11.5). Catalysed by homogentisate 1,2-dioxygenase: hmgA (VO54_01259).
4) 4-Maleylacetoacetate => 4-Fumarylacetoacetate. Reaction R03181. No gene is listed for this step.
5) 4-Fumarylacetoacetate => Acetoacetate + Fumarate. Acetoacetate + Fumarate <=> 4-Fumarylacetoacetate + H2O (R01364, EC 3.7.1.2). Catalysed by fumarylacetoacetase: VO54_01263.

[Further reactions]
  5-Carboxymethyl-2-hydroxymuconate <=> 5-Carboxy-2-oxohept-3-enedioate (R04379, EC 5.3.3.10). Catalysed by 5-carboxymethyl-2-hydroxymuconate isomerase: VO54_02085.
  Succinate semialdehyde => Succinate. Succinate semialdehyde + NAD+ + H2O <=> Succinate + NADH + H+ (R00713, EC 1.2.1.16). Catalysed by succinate-semialdehyde dehydrogenase / glutarate-semialdehyde dehydrogenase: gabD1 (VO54_02263).
  Succinate semialdehyde => Succinate. Succinate semialdehyde + NADP+ + H2O <=> Succinate + NADPH + H+ (R00714, EC 1.2.1.16, 1.2.1.79). Catalysed by succinate-semialdehyde dehydrogenase / glutarate-semialdehyde dehydrogenase: gabD1.
  3,4-Dihydroxyphenylethyleneglycol <=> 3,4-Dihydroxymandelaldehyde. 3,4-Dihydroxyphenylethyleneglycol + NAD+ <=> 3,4-Dihydroxymandelaldehyde + NADH + H+ (R04880, EC 1.1.1.1). Catalysed by alcohol dehydrogenase, propanol-preferring: VO54_03492.
